Organism: Solanum lycopersicum
Source: MapMan bin assignment (PLAZA 5.0)

Genes assigned to this bin (8):
- LOC101250544 (CRIB domain-containing protein RIC10-like)
- LOC101255634 (CRIB domain-containing protein RIC10)
- LOC101255861 (CRIB domain-containing protein RIC11-like)
- LOC101256148 (CRIB domain-containing protein RIC4-like)
- LOC101259699 (CRIB domain-containing protein RIC10)
- LOC101265031 (CRIB domain-containing protein RIC6-like)
- Solyc06g083800.4
- Solyc09g098425.1

MapMan bin: Multi-process regulation > Rop-GTPase regulatory system > ROP GTPase effector activities > GTPase effector (RIC)
Identifier: 27.4.5.2
Parent bin: Multi-process regulation > Rop-GTPase regulatory system > ROP GTPase effector activities
